Target: Cc2d1a
Organism: Mus musculus (translated from human by orthology)
Evidence: text mining, prediction, high-throughput screens or automatic expansion of pathway diagrams; not curated as such by hand
Identifier: Q8K1A6
Protein name: Coiled-coil and C2 domain-containing protein 1A

Text-mined or predicted regulation:
1. Transcription factors without a cited paper, each regulates transcription of Cc2d1a: Cebpa, E2f4, Egr1, Ets1, Fos [PAZAR, DoRothEA confidence D]; E2f1, E2f6 [ENCODE-proximal]; Nfya, Nfyb, Six5, Zkscan1 [ReMap, DoRothEA confidence D]
2. Phosphorylation at Thr91 by Nek3 [PhosphoNetworks]